IgSF CAM signaling - Trichosurus vulpecula (common brushtail)
KEGG pathway tvp04517
Organism: Trichosurus vulpecula (common brushtail) (Eukaryotes > Animals > Mammals > other Metatheria)
Derived from the reference map by orthology, which does not show that the pathway is active here.

Interactions and regulation (reference wiring, genes placed by orthology):
  NRCAM binds NRCAM.
  NRCAM activates PLXNA1/PLXNA2/PLXNA4, ANK2/ANK3, EZR and KCNQ2/KCNQ3.
  ANK2/ANK3 binds SPTBN5 group (SPTBN5, SPTBN4, SPTBN1, SPTAN1, SPTBN2).
  EZR binds 118838371 [ACTB_G1].
  F11R binds F11R.
  F11R activates AFDN, RAPGEF6/RAPGEF2, the complex of PARD3 + PARD6A/PARD6B/PARD6G + PRKCI and TJP2.
  RAPGEF6/RAPGEF2 activates RAP1A/RAP1B/118847569 [RAP1B].
  AFDN activates RAP1A/RAP1B/118847569 [RAP1B].
  NFASC binds NRCAM.
  CNTN1 binds NRCAM.
  GLDN binds NRCAM.
  NTN1 binds DCC.
  DCC activates PTK2, NCK1, PAK1 and PLCG1/PLCG2.
  PTK2 activates FYN/SRC.
  PLCG1/PLCG2 activates D-myo-Inositol 1,4,5-trisphosphate.
  PAK1 activates RAC1/118857595 [RAC1].
  NCK1 activates RAC1/118857595 [RAC1].
  NTN1 binds the complex of UNC5B group (UNC5B, UNC5D, UNC5A, UNC5C) + DCC.
  The complex of UNC5B group + DCC activates PTPN11/118840446 [PTPN11].
  SRC activates the complex of UNC5B group + DCC by phosphorylation.
  PTK2 activates the complex of UNC5B group + DCC by phosphorylation.
  ITGA5/ITGB3 binds F11R.
  ITGAL/ITGB2 binds F11R.
  JAM2/JAM3 binds JAM2.
  JAM2 activates the complex of PARD3 + PARD6A/PARD6B/PARD6G + PRKCI and TJP2.
  ITGA4/ITGB1 binds JAM2.
  JAM2/JAM3 binds JAM3.
  JAM3 activates the complex of PARD3 + PARD6A/PARD6B/PARD6G + PRKCI and TJP2.
  CXADR binds JAM3.
  ITGB2/118841617 [ITGAM] binds JAM3.
  L1CAM binds L1CAM.
  L1CAM activates KDR, FGFR1, the complex of NRP1 + PLXNA1/PLXNA2/PLXNA4, ANK2/ANK3 and EZR.
  CNTN1 binds L1CAM.
  GLDN binds NFASC.
  NFASC activates ANK2/ANK3, EZR and SCN8A.
  SLIT1/SLIT2 binds ROBO1/ROBO2.
  ROBO1/ROBO2 activates ABL1.
  ROBO1/ROBO2 inhibits AKT2/AKT1/AKT3.
  ABL1 inhibits CTNNB1 by phosphorylation.
  CTNNB1 binds CDH2.
  AKT2/AKT1/AKT3 inhibits GSK3B by phosphorylation.
  GSK3B inhibits CTNNB1 by phosphorylation.
  ROBO3 activates ROBO1/ROBO2.
  ITGB2/118834155 [ITGAX] binds JAM3.
  ITGA5/ITGB3 binds JAM3.
  JAML/JAM3 binds CXADR.
  CXADR activates MPDZ, MAGI1 and RAPGEF6.
  MAGI1 activates RAP1A/RAP1B/118847569 [RAP1B].
  RAPGEF6 activates RAP1A/RAP1B/118847569 [RAP1B].
  CXADR binds CXADR.
  NRCAM binds NFASC.
  The complex of CNTNAP1 + CNTN1 binds NFASC.
  SLIT2 binds ROBO2.
  ROBO2 inhibits NCK1.
  NCK1 activates the complex of WASL + PAK6 group (PAK6, PAK1, PAK2, PAK3, PAK5).
  The complex of WASL + PAK6 group activates 118838371 [ACTB_G1].
  NPHS1 activates NCK1.
  ESAM binds ESAM.
  ESAM activates MAGI1.
  CLMP binds CLMP.
  JAML binds JAML.
  CXADR binds JAML.
  CNTN1 binds CNTN1.
  CNTN1 activates EPB41L3/EPB41L1/EPB41L2 and FYN.
  EPB41L3/EPB41L1/EPB41L2 binds SPTAN1/SPTBN2.
  NFASC binds CNTN1.
  L1CAM binds CNTN1.
  NRCAM binds CNTN1.
  PTPRZ1 binds CNTN1.
  CNTNAP1 activates CNTN1.
  SLIT2 binds the complex of ROBO1 + ROBO4.
  The complex of ROBO1 + ROBO4 activates UNC5B group, PXN and GIT1.
  UNC5B group inhibits KDR.
  GIT1 inhibits ARF6.
  ARF6 activates RAC1/118857595 [RAC1].
  PXN inhibits ARF6.
  BAIAP2 indirectly activates 118838371 [ACTB_G1].
  ITGA4/ITGB1 binds JAML.
  PTPRD/PTPRF/PTPRS binds PTPRD/PTPRF/PTPRS.
  PTPRD/PTPRF/PTPRS activates PPFIA3 group (PPFIA3, PPFIA4, PPFIA2, PPFIA1), the complex of CASKIN1/CASKIN2 + CASK and TRIO.
  PPFIA3 group activates ERC1, RIMS1, GIT1 and GRIP2/GRIP1.
  TRIO activates RAC1/118857595 [RAC1].
  LRRC4B binds PTPRD/PTPRF/PTPRS.
  LRRC4C binds PTPRF.
  NPHS1 binds NPHS1.
  NPHS1 activates CD2AP and the complex of PARD3 + PARD6A/PARD6B/PARD6G + PRKCI.
  NCK1 indirectly activates WASL.
  WASL indirectly activates ARPC5L group (ARPC5L, ARPC5, ARPC3, ARPC1A, ARPC1B, ACTR3, ACTR3B, ACTR2, ARPC2, 118844482 [ARPC3], 118831191 [ARPC1A_B], 118857185 [ARPC1A_B], 118828153 [ACTR3], 118831888 [ACTR3]).
  ARPC5L group activates 118838371 [ACTB_G1].
  CD2AP indirectly activates 118833267 [NPHS2].
  118833267 [NPHS2] activates TRPC6 and 118838371 [ACTB_G1].
  MAGI1/118851095 [AIP1] activates 118838371 [ACTB_G1].
  118829619 [NTRK3] binds PTPRS.
  PTPRS activates CTNNB1 by dephosphorylation.
  CTNNB1 binds 118841911 [CDH1].
  SLITRK1/SLITRK5/SLITRK6 binds PTPRS.
  IL1RAPL2/IL1RAPL1 binds PTPRD.
  PTPRD activates MTSS2/MTSS1.
  IL1RAP binds PTPRD.
  NLGN2 binds PTPRD.
  MPZ binds MPZ.
  MPZ activates 118833639 [PMP2] and PMP22.
  FGA/FGB/FGG binds 118841411 [ICAM1].
  118841411 [ICAM1] indirectly activates PRKCA/PRKCB/PRKCG via Calcium cation.
  118841411 [ICAM1] indirectly activates RAC1/118857595 [RAC1].
  118841411 [ICAM1] activates MSN group (MSN, RDX, EZR, 118827965 [RDX]) and ACTN1/ACTN4.
  RAC1/118857595 [RAC1] indirectly activates PTK2, BCAR1, PXN and MYLK4 group (MYLK4, MYLK, MYLK2, MYLK3).
  RAC1/118857595 [RAC1] activates MSN group and ACTN1/ACTN4.
  ACTN1/ACTN4 binds 118838371 [ACTB_G1].
  MSN group binds 118838371 [ACTB_G1].
  PRKCA/PRKCB/PRKCG indirectly activates MAPK11 group (MAPK11, MAPK12, MAPK14, MAPK13), MAPK8/MAPK9/MAPK10 and MAPK3/MAPK1.
  ITGB2/118841617 [ITGAM] binds 118841411 [ICAM1] and ICAM2.
  ICAM2 activates MSN group and ACTN1/ACTN4.
  ITGAL/ITGB2 binds 118841411 [ICAM1], ICAM2 and ICAM3.
  ICAM3 activates MSN group and ACTN1/ACTN4.
  SLITRK1/SLITRK3 binds PTPRD.
  NECTIN3/NECTIN1/NECTIN4 binds NECTIN1.
  NECTIN1 activates AFDN.
  AFDN activates LMO7, SSX2IP, ACTN1/ACTN4, SORBS1 and VCL.
  SSX2IP activates 118838371 [ACTB_G1].
  LMO7 activates 118838371 [ACTB_G1].
  ACTN1/ACTN4 activates 118838371 [ACTB_G1].
  RAP1A/RAP1B/118847569 [RAP1B] indirectly activates IQGAP1.
  SORBS1 activates 118838371 [ACTB_G1].
  VCL activates 118838371 [ACTB_G1].
  CD96 binds NECTIN1.
  NECTIN3/NECTIN2/118836038 [NECTIN2] binds NECTIN2/118836038 [NECTIN2].
  NECTIN2/118836038 [NECTIN2] activates AFDN.
  TIGIT binds NECTIN2/118836038 [NECTIN2].
  GD1b/D-Galactosyl-N-acetyl-D-galactosaminyl-(N-acetylneuraminyl)-D-galactosyl-D-glucosylceramide/N-Acetylneuraminyl-D-galactosyl-N-acetyl-D-galactosaminyl-(N-acetylneuraminyl)-D-galactosyl-D-glucosylceramide binds MAG.
  MAG activates TUBB2B group (TUBB2B, TUBB4B, TUBB3, TUBB1, TUBB6, TUBB4A, TUBB, 118846214 [TUBA], 118846251 [TUBA], 118848428 [TUBA], 118852010 [TUBA], 118829841 [TUBB], 118837789 [TUBB], 118850031 [TUBB], 118853228 [TUBB]) and DYNLL2/118831471 [DYNLL]/118840767 [DYNLL].
  118833865 [CLEC4L_M] binds ICAM2 and ICAM3.
  NECTIN3 group (NECTIN3, NECTIN1, NECTIN2, NECTIN4, 118836038 [NECTIN2]) binds NECTIN3.
  NECTIN3 activates AFDN.
  TIGIT binds NECTIN3.
  NECTIN1/NECTIN4 binds NECTIN4.
  NECTIN4 activates AFDN.
  CADM4 group (CADM4, CADM1, CADM2, CADM3, NECTIN1) binds CADM3.
  CADM3 activates CASK, MPP3/PALS2 and EPB41L3/EPB41L1/EPB41L2.
  MPP3/PALS2 indirectly activates 118838371 [ACTB_G1].
  CASK indirectly activates 118838371 [ACTB_G1].
  EPB41L3/EPB41L1/EPB41L2 indirectly activates 118838371 [ACTB_G1].
  CADM1 group (CADM1, CADM2, NECTIN3, CADM3) binds CADM1.
  CADM1 activates CASK, MPP3/PALS2 and EPB41L3/EPB41L1/EPB41L2.
  118845634 [LY9] binds 118845634 [LY9].
  118845634 [LY9] activates SH2D1A, SH2D1B, PTPN6/PTPN11/118840446 [PTPN11], INPP5D and CSK.
  SH2D1A activates FYN/LCK.
  FYN/LCK activates PRKCQ and INPP5D by phosphorylation.
  INPP5D indirectly activates DOK2.
  DOK2 indirectly activates RASA1.
  SH2D1B activates FYN.
  FYN activates PLCG1/PLCG2 by phosphorylation.
  PLCG1/PLCG2 indirectly activates Calcium cation.
  PLCG1/PLCG2 indirectly activates MAPK3/MAPK1.
  118849049 [CD84] binds 118849049 [CD84].
  118849049 [CD84] activates SH2D1A, SH2D1B, PTPN6/PTPN11/118840446 [PTPN11], INPP5D and CSK.
  CD244 activates SH2D1A, SH2D1B, PTPN6/PTPN11/118840446 [PTPN11], INPP5D and CSK.
  CRTAM binds CADM1.
  GRB2 activates LCP2.
  GRB2 indirectly activates PIK3R2 group (PIK3R2, PIK3R1, PIK3CD, PIK3CB, PIK3CA, 118848204 [PIK3R1_2_3]).
  PIK3R2 group indirectly activates AKT2/AKT1/AKT3.
  AKT2/AKT1/AKT3 inhibits FOXO1 by phosphorylation.
  LCP2 indirectly activates VAV1/VAV2/VAV3.
  VAV1/VAV2/VAV3 indirectly activates PLCG1/PLCG2.
  CD80 binds CD28.
  CD28 activates PIK3R2 group and GRB2.
  PIK3R2 group indirectly activates PDPK1/118858781 [PDPK1].
  PDPK1/118858781 [PDPK1] indirectly activates AKT2/AKT1/AKT3.
  CD86 binds CD28.
  NECTIN3/NECTIN2/118836038 [NECTIN2] binds TIGIT.
  TIGIT activates GRB2.
  GRB2 activates INPP5D.
  INPP5D indirectly inhibits MAP2K1/MAP2K2, PIK3R2 group and TRAF6.
  NECTIN1 binds CD96.
  CD96 activates GRB2.

Genes:
  MYLK4 (118833527): myosin-light-chain kinase [K00907; EC 2.7.11.18]
  MYLK (118839322): myosin-light-chain kinase [K00907; EC 2.7.11.18]
  MYLK2 (118843811): myosin-light-chain kinase [K00907; EC 2.7.11.18]
  MYLK3 (118844769): myosin-light-chain kinase [K00907; EC 2.7.11.18]
  PIK3CD (118835812): phosphatidylinositol-4,5-bisphosphate 3-kinase catalytic subunit alpha/beta/delta [K00922; EC 2.7.1.153]
  PIK3CB (118838362): phosphatidylinositol-4,5-bisphosphate 3-kinase catalytic subunit alpha/beta/delta [K00922; EC 2.7.1.153]
  PIK3CA (118845776): phosphatidylinositol-4,5-bisphosphate 3-kinase catalytic subunit alpha/beta/delta [K00922; EC 2.7.1.153]
  PLCG1 (118840765): phosphatidylinositol phospholipase C, gamma-1 [K01116; EC 3.1.4.11]
  CTNNB1 (118850041): catenin beta 1 [K02105]
  PIK3R2 (118829571): phosphoinositide-3-kinase regulatory subunit alpha/beta/delta [K02649]
  118848204: phosphoinositide-3-kinase regulatory subunit alpha/beta/delta [K02649]
  PIK3R1 (118852707): phosphoinositide-3-kinase regulatory subunit alpha/beta/delta [K02649]
  PRKCA (118849188): classical protein kinase C alpha type [K02677; EC 2.7.11.13]
  GSK3B (118838833): glycogen synthase kinase 3 beta [K03083; EC 2.7.11.26]
  INPP5D (118857391): phosphatidylinositol-3,4,5-trisphosphate 5-phosphatase 1 [K03084; EC 3.1.3.86]
  TRAF6 (118853553): TNF receptor-associated factor 6 [K03175; EC 2.3.2.27]
  FGA (118855471): fibrinogen alpha chain [K03903]
  FGB (118853469): fibrinogen beta chain [K03904]
  FGG (118853741): fibrinogen gamma chain [K03905]
  PARD3 (118851823): (RefSeq) partitioning defective 3 homolog isoform X1 [K04237]
  RASA1 (118829518): Ras GTPase-activating protein 1 [K04352]
  RAP1A (118857384): Ras-related protein Rap-1A [K04353]
  FGFR1 (118842877): fibroblast growth factor receptor 1 [K04362; EC 2.7.10.1]
  GRB2 (118847493): growth factor receptor-bound protein 2 [K04364]
  MAP2K1 (118829086): mitogen-activated protein kinase kinase 1 [K04368; EC 2.7.12.2]
  MAP2K2 (118849940): mitogen-activated protein kinase kinase 2 [K04369; EC 2.7.12.2]
  MAPK3 (118830980): mitogen-activated protein kinase 1/3 [K04371; EC 2.7.11.24]
  MAPK1 (118847476): mitogen-activated protein kinase 1/3 [K04371; EC 2.7.11.24]
  RAC1 (118834000): Ras-related C3 botulinum toxin substrate 1 [K04392]
  118857595: Ras-related C3 botulinum toxin substrate 1 [K04392]
  PAK1 (118838343): p21-activated kinase 1 [K04409; EC 2.7.11.1]
  PAK2 (118836117): p21-activated kinase 2 [K04410; EC 2.7.11.1]
  MAPK8 (118828245): mitogen-activated protein kinase 8/9/10 (c-Jun N-terminal kinase) [K04440; EC 2.7.11.24]
  MAPK9 (118844016): mitogen-activated protein kinase 8/9/10 (c-Jun N-terminal kinase) [K04440; EC 2.7.11.24]
  MAPK10 (118852741): mitogen-activated protein kinase 8/9/10 (c-Jun N-terminal kinase) [K04440; EC 2.7.11.24]
  MAPK11 (118851558): p38 MAP kinase [K04441; EC 2.7.11.24]
  MAPK12 (118851839): p38 MAP kinase [K04441; EC 2.7.11.24]
  MAPK14 (118856435): p38 MAP kinase [K04441; EC 2.7.11.24]
  MAPK13 (118857305): p38 MAP kinase [K04441; EC 2.7.11.24]
  AKT2 (118838525): RAC serine/threonine-protein kinase [K04456; EC 2.7.11.1]
  AKT1 (118843286): RAC serine/threonine-protein kinase [K04456; EC 2.7.11.1]
  AKT3 (118846414): RAC serine/threonine-protein kinase [K04456; EC 2.7.11.1]
  APP (118835857): amyloid-beta precursor protein isoform X1 [K04520]
  IL1RAP (118848548): interleukin 1 receptor accessory protein [K04723]
  SCN8A (118849760): voltage-gated sodium channel type VIII alpha [K04840]
  KCNA1 (118852397): potassium voltage-gated channel Shaker-related subfamily A member 1 [K04874]
  KCNA2 (118858408): potassium voltage-gated channel Shaker-related subfamily A member 2 [K04875]
  KCNA4 (118852662): potassium voltage-gated channel Shaker-related subfamily A member 4 [K04877]
  KCNA6 (118849537): (RefSeq) potassium voltage-gated channel subfamily A member 6 [K04879]
  KCNQ2 (118844698): potassium voltage-gated channel KQT-like subfamily member 2 [K04927]
  KCNQ3 (118834213): potassium voltage-gated channel KQT-like subfamily member 3 [K04928]
  TRPC6 (118837982): transient receptor potential cation channel subfamily C member 6 [K04969]
  KDR (118853562): kinase insert domain protein receptor [K05098; EC 2.7.10.1]
  118829619: neurotrophic tyrosine kinase, receptor type 3 [K05101; EC 2.7.10.1]
  IL1RAPL2 (118832540): interleukin 1 receptor accessory protein-like [K05170]
  IL1RAPL1 (118837332): interleukin 1 receptor accessory protein-like [K05170]
  CD80 (118839545): CD80 antigen [K05412]
  CD86 (118838730): CD86 antigen [K05413]
  BAIAP2 (118846308): BAI1-associated protein 2 [K05627]
  118851095: atrophin-1 interacting protein 1 [K05629]
  MAGI1 (118831198): atrophin-1 interacting protein 3 (BAI1-associated protein 1) [K05631]
  118841911: cadherin 1, type 1, E-cadherin [K05689]
  118838371: actin, cytoplasmic 2-like [K05692]
  PTPRF (118846349): (RefSeq) receptor-type tyrosine-protein phosphatase F isoform X1 [K05695; EC 3.1.3.48]
  PTPN6 (118851808): (RefSeq) tyrosine-protein phosphatase non-receptor type 6 isoform X1 [K05697; EC 3.1.3.48]
  ACTN1 (118828116): actinin alpha 1/4 [K05699]
  ACTN4 (118837392): actinin alpha 1/4 [K05699]
  VCL (118828199): vinculin [K05700]
  AFDN (118858427): afadin [K05702]
  FYN (118856312): tyrosine-protein kinase Fyn [K05703; EC 2.7.10.2]
  SRC (118841931): tyrosine-protein kinase Src [K05704; EC 2.7.10.2]
  ITGAL (118833851): integrin alpha L [K05718]
  ITGB1 (118849907): integrin beta 1 [K05719]
  PTK2 (118833692): (RefSeq) focal adhesion kinase 1 isoform X1 [K05725; EC 2.7.10.2]
  BCAR1 (118843761): breast cancer anti-estrogen resistance 1 [K05726]
  CSK (118828082): C-terminal Src kinase [K05728; EC 2.7.10.4]
  VAV1 (118834471): guanine nucleotide exchange factor VAV [K05730]
  VAV2 (118843174): guanine nucleotide exchange factor VAV [K05730]
  VAV3 (118857538): guanine nucleotide exchange factor VAV [K05730]
  PAK3 (118832952): p21-activated kinase 3 [K05733; EC 2.7.11.1]
  PAK6 (118828962): p21-activated kinase 6 [K05735; EC 2.7.11.1]
  PAK5 (118844317): p21-activated kinase 5 [K05736; EC 2.7.11.1]
  GIT1 (118858165): G protein-coupled receptor kinase interactor 1 [K05737]
  ARPC5L (118841454): actin related protein 2/3 complex, subunit 5 [K05754]
  ARPC5 (118848373): actin related protein 2/3 complex, subunit 5 [K05754]
  118844482: actin related protein 2/3 complex, subunit 3 [K05756]
  ARPC3 (118850689): actin related protein 2/3 complex, subunit 3 [K05756]
  118831191: actin related protein 2/3 complex, subunit 1A/1B [K05757]
  ARPC1A (118834405): actin related protein 2/3 complex, subunit 1A/1B [K05757]
  ARPC1B (118834545): actin related protein 2/3 complex, subunit 1A/1B [K05757]
  118857185: actin related protein 2/3 complex, subunit 1A/1B [K05757]
  ARPC2 (118847709): actin related protein 2/3 complex, subunit 2 [K05758]
  PXN (118854894): paxillin [K05760]
  118827965: radixin [K05762]
  RDX (118835406): radixin [K05762]
  MSN (118833068): moesin [K05763]
  LYN (118847621): tyrosine-protein kinase Lyn [K05854; EC 2.7.10.2]
  LCK (118837714): lymphocyte cell-specific protein tyrosine kinase [K05856; EC 2.7.10.2]
  PLCG2 (118843532): phosphatidylinositol phospholipase C, gamma-2 [K05859; EC 3.1.4.11]
  PRKCI (118847873): atypical protein kinase C iota type [K06069; EC 2.7.11.13]
  NECTIN1 (118837594): poliovirus receptor-related protein 1 [K06081]
  LMO7 (118847677): F-box protein 20 [K06084]
  SSX2IP (118847592): synovial sarcoma, X breakpoint 2 interacting protein [K06085]
  SORBS1 (118828607): sorbin and SH3 domain containing protein 1 [K06086]
  F11R (118858434): junctional adhesion molecule 1 [K06089]
  PARD6A (118844249): partitioning defective protein 6 [K06093]
  PARD6B (118844328): partitioning defective protein 6 [K06093]
  PARD6G (118856546): partitioning defective protein 6 [K06093]
  MPDZ (118830840): multiple PDZ domain protein [K06095]
  TJP2 (118830835): tight junction protein 2 [K06098]
  CASK (118837826): calcium/calmodulin-dependent serine protein kinase [K06103; EC 2.7.11.1]
  SPTAN1 (118841777): spectrin alpha, non-erythrocytic (fodrin) [K06114]
  SPTBN5 (118829824): spectrin beta, non-erythrocytic 1/4/5 [K06115]
  SPTBN4 (118838769): spectrin beta, non-erythrocytic 1/4/5 [K06115]
  SPTBN1 (118841390): spectrin beta, non-erythrocytic 1/4/5 [K06115]
  PDPK1 (118830969): 3-phosphoinositide dependent protein kinase-1 [K06276; EC 2.7.11.1]
  118858781: 3-phosphoinositide dependent protein kinase-1 [K06276; EC 2.7.11.1]
  CD2 (118858223): T-cell surface glycoprotein CD2 [K06449]
  118841617: integrin alpha M [K06461]
  118834155: integrin alpha X [K06462]
  ITGB2 (118856975): integrin beta 2 [K06464]
  CD28 (118847140): CD28 antigen [K06470]
  ITGA4 (118836091): integrin alpha 4 [K06483]
  ITGA5 (118850448): integrin alpha 5 [K06484]
  ICAM3 (118848577): intercellular adhesion molecule 3 [K06486]
  118841411: intercellular adhesion molecule 1 [K06490]
  NCAM1 (118836754): neural cell adhesion molecule [K06491]
  NCAM2 (118837808): neural cell adhesion molecule [K06491]
  ITGB3 (118846984): integrin beta 3 [K06493]
  118849049: CD84 antigen [K06511]
  CD96 (118838372): CD96 antigen [K06517]
  ICAM2 (118848445): intercellular adhesion molecule 2 [K06523]
  118836038: poliovirus receptor-related protein 2 [K06531]
  NECTIN2 (118837759): poliovirus receptor-related protein 2 [K06531]
  L1CAM (118833065): L1 cell adhesion molecule [K06550]
  118833865: C-type lectin domain family 4 member L/M [K06563]
  118845634: lymphocyte antigen 9 [K06570]
  CD244 (118848461): natural killer cell receptor 2B4 [K06582]
  NECTIN3 (118837973): poliovirus receptor-related protein 3 [K06592]
  NECTIN4 (118857570): poliovirus receptor-related 4 [K06593]
  ABL1 (118843433): abelson tyrosine-protein kinase 1 [K06619; EC 2.7.10.2]
  NRP1 (118850279): neuropilin 1 [K06724]
  JAM2 (118838181): junctional adhesion molecule 2 [K06735]
  CDH2 (118836380): cadherin 2, type 1, N-cadherin [K06736]
  ROBO1 (118846234): roundabout, axon guidance receptor 1 [K06753]
  ROBO2 (118845476): roundabout, axon guidance receptor 2 [K06754]
  ROBO3 (118837480): roundabout, axon guidance receptor 3 [K06755]
  NRCAM (118850578): neuronal cell adhesion molecule [K06756]
  NFASC (118845645): neurofascin [K06757]
  CNTN1 (118850224): contactin 1 [K06759]
  DCC (118853173): deleted in colorectal carcinoma [K06765]
  MPZ (118858262): myelin protein zero [K06770]
  MAG (118839030): myelin associated glycoprotein [K06771]
  PTPRD (118830903): (RefSeq) receptor-type tyrosine-protein phosphatase delta isoform X1 [K06777; EC 3.1.3.48]
  PTPRS (118834351): (RefSeq) receptor-type tyrosine-protein phosphatase S isoform X1 [K06778; EC 3.1.3.48]
  CADM3 (118846471): cell adhesion molecule 3 [K06780]
  CADM1 (118837665): cell adhesion molecule 1 [K06781]
  CADM2 (118847340): cell adhesion molecule 2 [K06782]
  CADM4 (118838734): cell adhesion molecule 4 [K06783]
  ROBO4 (118837481): roundabout, axon guidance receptor 4 [K06784]
  JAM3 (118837486): junctional adhesion molecule 3 [K06785]
  ESAM (118840418): endothelial cell adhesion molecule [K06787]
  CXADR (118838066): coxsackievirus and adenovirus receptor [K06788]
  CLMP (118835518): adipocyte-specific adhesion molecule [K06789]
  PLXNA1 (118832267): plexin A [K06820]
  PLXNA2 (118848020): plexin A [K06820]
  PLXNA4 (118850813): plexin A [K06820]
  SLIT1 (118829557): slit 1 [K06838]
  SLIT2 (118854866): slit 2 [K06839]
  NTN1 (118857040): netrin 1 [K06843]
  FOXO1 (118836145): forkhead box protein O1 [K07201]
  118840446: tyrosine-protein phosphatase non-receptor type 11-like isoform X1 [K07293; EC 3.1.3.48]
  PTPN11 (118844772): (RefSeq) tyrosine-protein phosphatase non-receptor type 11 isoform X1 [K07293; EC 3.1.3.48]
  LCP2 (118844956): lymphocyte cytosolic protein 2 [K07361]
  NCK1 (118838503): NCK adaptor protein 1 [K07365]
  118846214: tubulin alpha-1D chain [K07374]
  118846251: tubulin alpha-8 chain [K07374]
  118848428: tubulin alpha-3 chain [K07374]
  118852010: tubulin alpha-1B chain [K07374]
  118829841: tubulin beta [K07375]
  TUBB2B (118836233): tubulin beta [K07375]
  118837789: tubulin beta [K07375]
  TUBB4B (118840989): tubulin beta [K07375]
  TUBB3 (118841560): tubulin beta [K07375]
  TUBB1 (118841950): tubulin beta [K07375]
  TUBB6 (118849968): tubulin beta [K07375]
  118850031: tubulin beta [K07375]
  118853228: tubulin beta [K07375]
  TUBB4A (118858556): tubulin beta [K07375]
  TUBB (118858597): tubulin beta [K07375]
  NLGN2 (118857695): neuroligin-2 [K07378]
  CNTNAP1 (118848281): contactin associated protein 1 [K07379]
  UNC5B (118829514): netrin receptor unc-5 [K07521]
  UNC5D (118842524): netrin receptor unc-5 [K07521]
  UNC5A (118843922): netrin receptor unc-5 [K07521]
  UNC5C (118855262): netrin receptor unc-5 [K07521]
  LRRC4C (118852728): netrin-G1 ligand [K07523]
  118847569: Ras-related protein Rap-1B [K07836]
  RAP1B (118850626): Ras-related protein Rap-1B [K07836]
  ARF6 (118842936): ADP-ribosylation factor 6 [K07941]
  SH2D1B (118845302): SH2 domain-containing protein 1B [K07989]
  SH2D1A (118832891): SH2 domain-containing protein 1A [K07990]
  EZR (118856858): ezrin [K08007]
  RAPGEF2 (118852614): Rap guanine nucleotide exchange factor 2 [K08018]
  RAPGEF6 (118841438): Rap guanine nucleotide exchange factor 6 [K08020]
  PTPRZ1 (118850287): (RefSeq) receptor-type tyrosine-protein phosphatase zeta isoform X1 [K08114; EC 3.1.3.48]
  TRIO (118838010): triple functional domain protein [K08810; EC 2.7.11.1]
  ANK2 (118853108): ankyrin-2 [K09255]
  ANK3 (118859135): ankyrin-3 [K09259]
  MYH11 (118830854): myosin heavy chain 9/10/11/14 [K10352]
  MYH14 (118839932): myosin heavy chain 9/10/11/14 [K10352]
  MYH9 (118850797): myosin heavy chain 9/10/11/14 [K10352]
  MYH10 (118856763): myosin heavy chain 9/10/11/14 [K10352]
  118831471: dynein light chain 2, cytoplasmic-like [K10418]
  118840767: dynein light chain 1, cytoplasmic [K10418]
  DYNLL2 (118848537): dynein light chain 2, cytoplasmic [K10418]
  118855993: myosin light polypeptide 6-like [K12751]
  MYL9 (118844460): myosin regulatory light chain 9 [K12755]
  118853830: myosin regulatory light chain 12A-like [K12757]
  CD2AP (118856385): CD2-associated protein [K13738]
  RIMS1 (118856229): regulating synaptic membrane exocytosis protein 1 [K15291]
  ERC1 (118852180): ELKS/RAB6-interacting/CAST family member 1 [K16072]
  TIGIT (118837142): T-cell immunoreceptor with Ig and ITIM domains [K16350]
  LRRC4B (118839938): netrin-G3 ligand [K16360]
  CRTAM (118836998): cytotoxic and regulatory T-cell molecule [K16361]
  GLDN (118830061): gliomedin [K16364]
  IQGAP1 (118828016): Ras GTPase-activating-like protein IQGAP1 [K16848]
  ACTR2 (118841126): actin-related protein 2 [K17260]
  PRKCQ (118852381): novel protein kinase C theta type [K18052; EC 2.7.11.13]
  118833267: band 7 protein AGAP004871-like [K18268]
  118828153: actin-related protein 3 [K18584]
  118831888: actin-related protein 3 [K18584]
  ACTR3 (118837379): actin-related protein 3 [K18584]
  ACTR3B (118852206): actin-related protein 3 [K18584]
  PMP22 (118856093): peripheral myelin protein 22 [K19289]
  PRKCB (118831716): classical protein kinase C beta type [K19662; EC 2.7.11.13]
  PRKCG (118839200): classical protein kinase C gamma type [K19663; EC 2.7.11.13]
  MTSS2 (118843177): metastasis suppressor protein 1 [K20128]
  MTSS1 (118855170): metastasis suppressor protein 1 [K20128]
  DOK2 (118843706): docking protein 2 [K20234]
  GRIP2 (118831418): glutamate receptor-interacting protein [K20251]
  GRIP1 (118851255): glutamate receptor-interacting protein [K20251]
  CASKIN1 (118831150): CASK-interacting protein [K21952]
  CASKIN2 (118848587): CASK-interacting protein [K21952]
  WASL (118850312): neural Wiskott-Aldrich syndrome protein [K23612]
  SPTBN2 (118853052): spectrin beta, non-erythrocytic 2 [K23932]
  EPB41L3 (118834788): band 4.1-like protein 1/2/3 [K23961]
  EPB41L1 (118841467): band 4.1-like protein 1/2/3 [K23961]
  EPB41L2 (118858748): band 4.1-like protein 1/2/3 [K23961]
  MPP3 (118847732): MAGUK p55 subfamily member 3 [K24049]
  NPHS1 (118839021): nephrin [K24496]
  118833639: myelin P2 protein [K24977]
  SLITRK1 (118845428): SLIT and NTRK-like protein 1 [K25832]
  SLITRK3 (118847924): SLIT and NTRK-like protein 3 [K25834]
  SLITRK5 (118848772): SLIT and NTRK-like protein 5 [K25836]
  SLITRK6 (118848269): SLIT and NTRK-like protein 6 [K25837]
  PPFIA3 (118837401): liprin-alpha [K26226]
  PPFIA4 (118846556): liprin-alpha [K26226]
  PPFIA2 (118850178): liprin-alpha [K26226]
  PPFIA1 (118852961): liprin-alpha [K26226]
  JAML (118835606): junctional adhesion molecule-like [K28137]
  PALS2 (118850036): MAGUK p55 subfamily member 6 [K28619]
